Organism: Eragrostis curvula
Source: MapMan bin assignment (PLAZA 5.0)

Genes assigned to this bin (4):
EJB05_36777, EJB05_40127, EJB05_17007, EJB05_17008

MapMan bin: Protein modification > glycosylation > N-linked glycosylation > oligosaccharyl transferase (OST) complex > component STT3
Identifier: 18.1.1.5.7
Parent bin: Protein modification > glycosylation > N-linked glycosylation > oligosaccharyl transferase (OST) complex
